Organism: Zostera marina
Source: MapMan bin assignment (PLAZA 5.0)

Genes assigned to this bin (1):
- Zosma06g28380

MapMan bin: Protein translocation > chloroplast > inner envelope Sec2 post-import insertion system > component SecA2
Identifier: 23.1.4.1
Parent bin: Protein translocation > chloroplast > inner envelope Sec2 post-import insertion system
